# Glycerolipid metabolism - Shewanella halifaxensis
KEGG pathway shl00561
Organism: Shewanella halifaxensis (Prokaryotes > Bacteria > other Gammaproteobacteria > Shewanella)
Genes are placed on KEGG's reference pathway by orthology. The organism may not use every step.
Class: Metabolism > Lipid metabolism

[Acylglycerol degradation (module M00098, partly present)]
(1) Triacylglycerol => 1,2-Diacyl-sn-glycerol. Triacylglycerol + H2O <=> 1,2-Diacyl-sn-glycerol + Fatty acid (R02250, EC 3.1.1.3). Catalysed by triacylglycerol lipase: Shal_3716.
(2) 1,2-Diacyl-sn-glycerol => 1-Acylglycerol. 1,2-Diacyl-sn-glycerol + H2O <=> 1-Acylglycerol + Fatty acid (R02687, EC 3.1.1.3). Catalysed by triacylglycerol lipase: Shal_3716.
(3) 1-Acylglycerol => Glycerol. Reaction R01351. No gene is listed for this step.

[Further reactions]
sn-Glycerol 3-phosphate => 1-Acyl-sn-glycerol 3-phosphate. sn-Glycerol 3-phosphate + Acyl-CoA <=> 1-Acyl-sn-glycerol 3-phosphate + CoA (R00851, EC 2.3.1.15). Catalysed by glycerol-3-phosphate O-acyltransferase: Shal_0271.
1-Acyl-sn-glycerol 3-phosphate => Phosphatidate. Phosphatidate + CoA <=> 1-Acyl-sn-glycerol 3-phosphate + Acyl-CoA (R02241, EC 2.3.1.51). Catalysed by 1-acyl-sn-glycerol-3-phosphate acyltransferase: Shal_3798.
Glycerol => sn-Glycerol 3-phosphate. ATP + Glycerol <=> ADP + sn-Glycerol 3-phosphate (R00847, EC 2.7.1.30). Catalysed by glycerol kinase: Shal_0444.
Acyl phosphate + sn-Glycerol 3-phosphate => 1-Acyl-sn-glycerol 3-phosphate. Acyl phosphate + sn-Glycerol 3-phosphate <=> 1-Acyl-sn-glycerol 3-phosphate + Orthophosphate (R12241, EC 2.3.1.275). Catalysed by acyl phosphate:glycerol-3-phosphate acyltransferase: Shal_1010.
1,2-Diacyl-sn-glycerol => Phosphatidate. ATP + 1,2-Diacyl-sn-glycerol <=> ADP + Phosphatidate (R02240, EC 2.7.1.107). Catalysed by diacylglycerol kinase (ATP): Shal_1740.
Digalactosyl-diacylglycerol => 1,2-Diacyl-3-beta-D-galactosyl-sn-glycerol. Digalactosyl-diacylglycerol + H2O <=> 1,2-Diacyl-3-beta-D-galactosyl-sn-glycerol + D-Galactose (R04470, EC 3.2.1.22). Catalysed by alpha-galactosidase: Shal_2427.
D-Glycerate => 2-Phospho-D-glycerate. D-Glycerate + ATP <=> 2-Phospho-D-glycerate + ADP (R08572, EC 2.7.1.165). Catalysed by glycerate 2-kinase: Shal_2800.
Acyl-[acyl-carrier protein] => Acyl phosphate. Acyl-[acyl-carrier protein] + Orthophosphate <=> Acyl phosphate + Acyl-carrier protein (R12240, EC 2.3.1.274). Catalysed by phosphate acyltransferase: Shal_1774.
